Organism: Capsella grandiflora
Source: PlantRegMap
Method: promoter scan with the factor's binding motif, no further support

Genes with the motif in their promoter (128):
Cagra.0086s0015, Cagra.0173s0002, Cagra.0301s0114, Cagra.0316s0036, Cagra.0352s0028, Cagra.0380s0073, Cagra.0402s0007, Cagra.0402s0056, Cagra.0406s0006, Cagra.0417s0002, Cagra.0430s0034, Cagra.0430s0058, Cagra.0430s0059, Cagra.0448s0028, Cagra.0549s0001, Cagra.0551s0015, Cagra.0558s0006, Cagra.0562s0015, Cagra.0562s0025, Cagra.0562s0034, Cagra.0568s0104, Cagra.0596s0046, Cagra.0596s0047, Cagra.0605s0075, Cagra.0664s0066,
Cagra.0666s0009, Cagra.0805s0020, Cagra.0824s0046, Cagra.0824s0094, Cagra.0824s0102, Cagra.0834s0004, Cagra.0834s0041, Cagra.0891s0080, Cagra.0897s0071, Cagra.0909s0035, Cagra.0909s0036, Cagra.0917s0027, Cagra.0926s0078, Cagra.0993s0080, Cagra.1004s0002, Cagra.1013s0013, Cagra.1013s0032, Cagra.1013s0068, Cagra.1091s0001, Cagra.1111s0014, Cagra.11905s0001, Cagra.1194s0010, Cagra.1194s0049, Cagra.1209s0003, Cagra.1225s0128,
Cagra.12556s0001, Cagra.1262s0036, Cagra.12893s0001, Cagra.1361s0071, Cagra.1365s0006, Cagra.13886s0001, Cagra.14421s0003, Cagra.15018s0005, Cagra.15036s0002, Cagra.15036s0025, Cagra.1517s0010, Cagra.15537s0001, Cagra.1561s0026, Cagra.1561s0030, Cagra.1629s0074, Cagra.1629s0092, Cagra.1664s0001, Cagra.1671s0129, Cagra.1671s0233, Cagra.1671s0313, Cagra.17186s0001, Cagra.17186s0002, Cagra.1889s0022, Cagra.19084s0001, Cagra.1912s0002,
Cagra.1957s0004, Cagra.1961s0001, Cagra.1961s0048, Cagra.1961s0088, Cagra.2007s0041, Cagra.2007s0042, Cagra.20130s0001, Cagra.2098s0080, Cagra.2117s0023, Cagra.2175s0019, Cagra.2281s0011, Cagra.23492s0001, Cagra.2381s0006, Cagra.23907s0009, Cagra.24531s0001, Cagra.24612s0001, Cagra.2515s0061, Cagra.2566s0012, Cagra.26668s0001, Cagra.27435s0001, Cagra.2848s0040, Cagra.2848s0073, Cagra.3181s0009, Cagra.3346s0014, Cagra.3373s0048,
Cagra.3418s0012, Cagra.3706s0008, Cagra.3992s0001, Cagra.4137s0001, Cagra.4169s0010, Cagra.4273s0006, Cagra.4273s0007, Cagra.4290s0013, Cagra.4348s0009, Cagra.4395s0130, Cagra.4497s0002, Cagra.4497s0003, Cagra.4909s0036, Cagra.4909s0051, Cagra.5118s0044, Cagra.5588s0017, Cagra.5627s0003, Cagra.5862s0005, Cagra.6019s0004, Cagra.6054s0003, Cagra.6745s0007, Cagra.6814s0004, Cagra.6943s0029, Cagra.7354s0008, Cagra.8074s0001,
Cagra.8996s0015, Cagra.9356s0001, Cagra.9781s0005

Regulon: Cagra.4440s0003 targets
